One subsystem of ecModel_batch_improved (Yeast-Species-GEMs, ec_Tetrapisispora_phaffii_GEM), a genome-scale metabolic model of Tetrapisispora phaffii: 274 reactions and 105 genes (part 2 of 2).

144. isocitrate dehydrogenase (NADP) (No2)
   pmet_r_0659 + 4.7646e-06 prot_G8BPG2 => 2-oxoglutarate + CO2 + NADPH  (cytoplasm)
   Genes: G8BPG2_TETPH

145. L-aminoadipate-semialdehyde dehydrogenase (NADPH), EC 1.2.1.31, 1.2.1.95, 2.7.8.7
   ATP + H+ + L-2-aminoadipate + NADPH => AMP + diphosphate + L-allysine + NADP(+)  (cytoplasm)
   Genes: G8BNF0_TETPH and G8BQJ5_TETPH

146. argininosuccinate synthase, EC 6.3.4.5
   ATP + L-aspartate + L-citrulline => (N(omega)-L-arginino)succinic acid + AMP + diphosphate + H+  (cytoplasm)
   Genes: G8BWY5_TETPH

147. argininosuccinate lyase, EC 4.3.2.1
   (N(omega)-L-arginino)succinic acid => fumarate + L-arginine  (cytoplasm)
   Genes: G8BN22_TETPH or G8BN23_TETPH

148. argininosuccinate lyase (reversible), EC 4.3.2.1
   fumarate + L-arginine => (N(omega)-L-arginino)succinic acid  (cytoplasm)
   Genes: G8BN22_TETPH or G8BN23_TETPH

149. argininosuccinate synthase (reversible), EC 6.3.4.5
   (N(omega)-L-arginino)succinic acid + AMP + diphosphate + H+ => ATP + L-aspartate + L-citrulline  (cytoplasm)
   Genes: G8BWY5_TETPH

150. aspartate kinase (No1)
   ATP + L-aspartate + 1.2237e-06 prot_G8BRA0 => 4-phospho-L-aspartate + ADP  (cytoplasm)
   Genes: G8BRA0_TETPH

151. aspartate-semialdehyde dehydrogenase, EC 1.2.1.11
   4-phospho-L-aspartate + H+ + NADPH => L-aspartate 4-semialdehyde + NADP(+) + phosphate  (cytoplasm)
   Genes: G8BMV3_TETPH

152. homoserine dehydrogenase (NADH) (No1)
   H+ + L-aspartate 4-semialdehyde + NADH + 1.2302e-05 prot_G8BZP6 => L-homoserine + NAD  (cytoplasm)
   Genes: G8BZP6_TETPH

153. homoserine kinase, EC 2.7.1.39
   ATP + L-homoserine => ADP + H+ + O-phospho-L-homoserine  (cytoplasm)
   Genes: G8BTU5_TETPH

154. threonine synthase, EC 4.2.3.1
   H2O + O-phospho-L-homoserine => L-threonine + phosphate  (cytoplasm)
   Genes: G8BWH8_TETPH

155. L-threonine deaminase, EC 4.3.1.17, 4.3.1.19
   L-threonine => 2-oxobutanoate + ammonium  (cytoplasm)
   Genes: G8BUB4_TETPH

156. threonine aldolase, EC 4.1.2.48
   L-threonine => acetaldehyde + L-glycine  (cytoplasm)
   Genes: G8BUN5_TETPH

157. homoserine dehydrogenase (NADP) (No1)
   H+ + L-aspartate 4-semialdehyde + NADPH + 1.2302e-05 prot_G8BZP6 => L-homoserine + NADP(+)  (cytoplasm)
   Genes: G8BZP6_TETPH

158. arginase (No1)
   H2O + L-arginine + 5.1728e-07 prot_G8BXN5 => ornithine + urea  (cytoplasm)
   Genes: G8BXN5_TETPH

159. ornithine carbamoyltransferase, EC 2.1.3.3
   carbamoyl phosphate + ornithine => H+ + L-citrulline + phosphate  (cytoplasm)
   Genes: G8BY04_TETPH

160. aspartate transaminase (reversible) (No2)
   4.8393e-07 prot_G8BW78 + pmet_r_0216_REV => 2-oxoglutarate + L-aspartate  (cytoplasm)
   Genes: G8BW78_TETPH

161. pyruvate carboxylase (No2)
   pmet_r_0958 + 4.6296e-06 prot_G8BYQ8 => ADP + H+ + oxaloacetate + phosphate  (cytoplasm)
   Genes: G8BYQ8_TETPH

162. glycine hydroxymethyltransferase (reversible) (No2)
   1.7581e-05 prot_G8C204 + pmet_r_0502_REV => L-serine + THF  (cytoplasm)
   Genes: G8C204_TETPH

163. O-acetylhomoserine (thiol)-lyase, EC 2.5.1.47, 2.5.1.49
   methanethiol + O-acetyl-L-homoserine => acetate + H+ + L-methionine  (cytoplasm)
   Genes: G8BUU7_TETPH

164. methionine adenosyltransferase (No1)
   ATP + H2O + L-methionine + 7.21501e-10 prot_G8BQ57 => diphosphate + phosphate + S-adenosyl-L-methionine  (cytoplasm)
   Genes: G8BQ57_TETPH

165. O-acetylhomoserine (thiol)-lyase, EC 2.5.1.47, 2.5.1.49
   hydrogen sulfide + O-acetyl-L-homoserine => acetate + H+ + L-homocysteine  (cytoplasm)
   Genes: G8BUU7_TETPH

166. 5-methyltetrahydropteroyltriglutamate-homocysteine S-methyltransferase, EC 2.1.1.14
   5-methyltetrahydropteroyltri-L-glutamic acid + L-homocysteine => L-methionine + tetrahydropteroyltri-L-glutamic acid  (cytoplasm)
   Genes: G8BTG4_TETPH

167. methionine synthase, EC 2.1.1.14
   5-methyltetrahydrofolate + L-homocysteine => H+ + L-methionine + THF  (cytoplasm)
   Genes: G8BTG4_TETPH

168. 2-deoxy-D-arabino-heptulosonate 7-phosphate synthetase (arm)
   D-erythrose 4-phosphate + H2O + phosphoenolpyruvate => pmet_r_0020  (mitochondrion)
   Genes: G8C0G7_TETPH or G8BPJ8_TETPH

169. 2-deoxy-D-arabino-heptulosonate 7-phosphate synthetase (No1)
   pmet_r_0020 [mitochondrion] + 2.3742e-05 prot_G8C0G7 [cytoplasm] => 7-phospho-2-dehydro-3-deoxy-D-arabino-heptonic acid [mitochondrion] + phosphate [mitochondrion]
   Genes: G8C0G7_TETPH

170. 2-deoxy-D-arabino-heptulosonate 7-phosphate synthetase (No2)
   pmet_r_0020 [mitochondrion] + 2.3742e-05 prot_G8BPJ8 [cytoplasm] => 7-phospho-2-dehydro-3-deoxy-D-arabino-heptonic acid [mitochondrion] + phosphate [mitochondrion]
   Genes: G8BPJ8_TETPH

171. 2-oxo-4-methyl-3-carboxypentanoate decarboxylation (arm)
   (2S)-2-isopropyl-3-oxosuccinate + H+ => pmet_r_0030  (mitochondrion)
   Genes: G8BQ96_TETPH or G8BQZ4_TETPH

172. 2-oxo-4-methyl-3-carboxypentanoate decarboxylation (No1)
   2.2474e-07 prot_G8BQ96 [cytoplasm] + pmet_r_0030 [mitochondrion] => 4-methyl-2-oxopentanoate [mitochondrion] + CO2 [mitochondrion]
   Genes: G8BQ96_TETPH

173. leucine transaminase (reversible) (arm)
   4-methyl-2-oxopentanoate + L-glutamate => pmet_r_0700_REV  (mitochondrion)
   Genes: G8BQ96_TETPH or G8BQZ4_TETPH

174. leucine transaminase (reversible) (No1)
   2.584e-07 prot_G8BQ96 [cytoplasm] + pmet_r_0700_REV [mitochondrion] => 2-oxoglutarate [mitochondrion] + L-leucine [mitochondrion]
   Genes: G8BQ96_TETPH

175. L-alanine transaminase, EC 2.6.1.2
   2-oxoglutarate + L-alanine => L-glutamate + pyruvate  (mitochondrion)
   Genes: G8BMY5_TETPH or G8BYF6_TETPH

176. acteylornithine transaminase, EC 2.6.1.11
   2-acetamido-5-oxopentanoate + L-glutamate => 2-oxoglutarate + N(2)-acetyl-L-ornithine  (mitochondrion)
   Genes: G8C2D2_TETPH

177. L-erythro-4-hydroxyglutamate:2-oxoglutarate aminotransferase, EC 2.6.1.1
   2-oxoglutarate + erythro-4-hydroxy-L-glutamic acid => 4-hydroxy-2-oxoglutarate + L-glutamate  (mitochondrion)
   Genes: G8BW78_TETPH

178. aspartate transaminase, EC 2.6.1.1
   L-glutamate + oxaloacetate => 2-oxoglutarate + L-aspartate  (mitochondrion)
   Genes: G8BW78_TETPH

179. homocitrate synthase, EC 2.3.3.14
   2-oxoglutarate + acetyl-CoA + H2O => CoA + H+ + homocitrate  (mitochondrion)
   Genes: G8C264_TETPH

180. 2-methylcitrate dehydratase (No1)
   homocitrate [mitochondrion] + 0.00011111 prot_G8BZZ4 [cytoplasm] => but-1-ene-1,2,4-tricarboxylic acid [mitochondrion] + H2O [mitochondrion]
   Genes: G8BZZ4_TETPH

181. homoacontinate hydratase (arm)
   but-1-ene-1,2,4-tricarboxylic acid + H2O => pmet_r_0542  (mitochondrion)
   Genes: G8BZK2_TETPH or G8BS05_TETPH or G8BZZ4_TETPH

182. homoacontinate hydratase (No1)
   0.00037037 prot_G8BZK2 [cytoplasm] + pmet_r_0542 [mitochondrion] => homoisocitrate [mitochondrion]
   Genes: G8BZK2_TETPH

183. homoisocitrate dehydrogenase, EC 1.1.1.87
   homoisocitrate + NAD => 2-oxoadipic acid + CO2 + H+ + NADH  (mitochondrion)
   Genes: G8BRW7_TETPH

184. homoacontinate hydratase (reversible) (arm)
   homoisocitrate => pmet_r_0542_REV  (mitochondrion)
   Genes: G8BZK2_TETPH or G8BS05_TETPH or G8BZZ4_TETPH

185. homoacontinate hydratase (reversible) (No1)
   1.382e-10 prot_G8BZK2 [cytoplasm] + pmet_r_0542_REV [mitochondrion] => but-1-ene-1,2,4-tricarboxylic acid [mitochondrion] + H2O [mitochondrion]
   Genes: G8BZK2_TETPH

186. 2-methylcitrate dehydratase (reversible) (No1)
   but-1-ene-1,2,4-tricarboxylic acid [mitochondrion] + H2O [mitochondrion] + 0.00011111 prot_G8BZZ4 [cytoplasm] => homocitrate [mitochondrion]
   Genes: G8BZZ4_TETPH

187. homoacontinate hydratase (reversible) (No2)
   1.382e-10 prot_G8BS05 [cytoplasm] + pmet_r_0542_REV [mitochondrion] => but-1-ene-1,2,4-tricarboxylic acid [mitochondrion] + H2O [mitochondrion]
   Genes: G8BS05_TETPH

188. homoacontinate hydratase (reversible) (No3)
   0.00011111 prot_G8BZZ4 [cytoplasm] + pmet_r_0542_REV [mitochondrion] => but-1-ene-1,2,4-tricarboxylic acid [mitochondrion] + H2O [mitochondrion]
   Genes: G8BZZ4_TETPH

189. homoacontinate hydratase (No2)
   0.00037037 prot_G8BS05 [cytoplasm] + pmet_r_0542 [mitochondrion] => homoisocitrate [mitochondrion]
   Genes: G8BS05_TETPH

190. homoacontinate hydratase (No3)
   0.00011111 prot_G8BZZ4 [cytoplasm] + pmet_r_0542 [mitochondrion] => homoisocitrate [mitochondrion]
   Genes: G8BZZ4_TETPH

191. isoleucine transaminase (arm)
   2-oxoglutarate + L-isoleucine => pmet_r_0664  (mitochondrion)
   Genes: G8BQ96_TETPH or G8BQZ4_TETPH

192. isoleucine transaminase (No1)
   2.584e-07 prot_G8BQ96 [cytoplasm] + pmet_r_0664 [mitochondrion] => (S)-3-methyl-2-oxopentanoate [mitochondrion] + L-glutamate [mitochondrion]
   Genes: G8BQ96_TETPH

193. isoleucine transaminase (reversible) (arm)
   (S)-3-methyl-2-oxopentanoate + L-glutamate => pmet_r_0664_REV  (mitochondrion)
   Genes: G8BQ96_TETPH or G8BQZ4_TETPH

194. isoleucine transaminase (reversible) (No1)
   2.584e-07 prot_G8BQ96 [cytoplasm] + pmet_r_0664_REV [mitochondrion] => 2-oxoglutarate [mitochondrion] + L-isoleucine [mitochondrion]
   Genes: G8BQ96_TETPH

195. leucine transaminase (arm)
   2-oxoglutarate + L-leucine => pmet_r_0700  (mitochondrion)
   Genes: G8BQ96_TETPH or G8BQZ4_TETPH

196. leucine transaminase (No1)
   3.0933e-07 prot_G8BQ96 [cytoplasm] + pmet_r_0700 [mitochondrion] => 4-methyl-2-oxopentanoate [mitochondrion] + L-glutamate [mitochondrion]
   Genes: G8BQ96_TETPH

197. L-alanine transaminase (reversible), EC 2.6.1.2
   L-glutamate + pyruvate => 2-oxoglutarate + L-alanine  (mitochondrion)
   Genes: G8BMY5_TETPH or G8BYF6_TETPH

198. valine transaminase, mitochondiral (arm)
   2-oxoglutarate + L-valine => pmet_r_1088  (mitochondrion)
   Genes: G8BQ96_TETPH or G8BQZ4_TETPH

199. valine transaminase, mitochondiral (No1)
   2.2474e-07 prot_G8BQ96 [cytoplasm] + pmet_r_1088 [mitochondrion] => 3-methyl-2-oxobutanoate [mitochondrion] + L-glutamate [mitochondrion]
   Genes: G8BQ96_TETPH

200. 2-isopropylmalate synthase, EC 2.3.3.13
   3-methyl-2-oxobutanoate + acetyl-CoA + H2O => 2-isopropylmalate + CoA + H+  (mitochondrion)
   Genes: G8BV76_TETPH

201. valine transaminase, mitochondiral (reversible) (arm)
   3-methyl-2-oxobutanoate + L-glutamate => pmet_r_1088_REV  (mitochondrion)
   Genes: G8BQ96_TETPH or G8BQZ4_TETPH

202. valine transaminase, mitochondiral (reversible) (No1)
   2.584e-07 prot_G8BQ96 [cytoplasm] + pmet_r_1088_REV [mitochondrion] => 2-oxoglutarate [mitochondrion] + L-valine [mitochondrion]
   Genes: G8BQ96_TETPH

203. valine transaminase, mitochondiral (reversible) (No2)
   2.584e-07 prot_G8BQZ4 [cytoplasm] + pmet_r_1088_REV [mitochondrion] => 2-oxoglutarate [mitochondrion] + L-valine [mitochondrion]
   Genes: G8BQZ4_TETPH

204. N-acteylglutamate synthase (arm)
   acetyl-CoA + L-glutamate => pmet_r_0761  (mitochondrion)
   Genes: G8BXJ2_TETPH or G8C065_TETPH

205. N-acteylglutamate synthase (No1)
   pmet_r_0761 [mitochondrion] + 1.1273e-06 prot_G8BXJ2 [cytoplasm] => CoA [mitochondrion] + H+ [mitochondrion] + N-acetyl-L-glutamate [mitochondrion]
   Genes: G8BXJ2_TETPH

206. acetylglutamate kinase, EC 1.2.1.38, 2.7.2.8
   ATP + N-acetyl-L-glutamate => ADP + N-acetyl-L-gamma-glutamyl phosphate  (mitochondrion)
   Genes: G8BYH3_TETPH

207. N-acetyl-g-glutamyl-phosphate reductase, EC 1.2.1.38, 2.7.2.8
   H+ + N-acetyl-L-gamma-glutamyl phosphate + NADPH => 2-acetamido-5-oxopentanoate + NADP(+) + phosphate  (mitochondrion)
   Genes: G8BYH3_TETPH

208. isocitrate dehydrogenase (arm)
   isocitrate + NADP(+) => pmet_r_2131  (mitochondrion)
   Genes: G8BPV7_TETPH or G8BPG2_TETPH

209. isocitrate dehydrogenase (No1)
   4.7646e-06 prot_G8BPV7 [cytoplasm] + pmet_r_2131 [mitochondrion] => 2-oxoglutarate [mitochondrion] + CO2 [mitochondrion] + NADPH [mitochondrion]
   Genes: G8BPV7_TETPH

210. isocitrate dehydrogenase (No2)
   4.7646e-06 prot_G8BPG2 [cytoplasm] + pmet_r_2131 [mitochondrion] => 2-oxoglutarate [mitochondrion] + CO2 [mitochondrion] + NADPH [mitochondrion]
   Genes: G8BPG2_TETPH

211. N-acteylglutamate synthase (reversible) (arm)
   CoA + H+ + N-acetyl-L-glutamate => pmet_r_0761_REV  (mitochondrion)
   Genes: G8BXJ2_TETPH or G8C065_TETPH

212. N-acteylglutamate synthase (reversible) (No1)
   1.1273e-06 prot_G8BXJ2 [cytoplasm] + pmet_r_0761_REV [mitochondrion] => acetyl-CoA [mitochondrion] + L-glutamate [mitochondrion]
   Genes: G8BXJ2_TETPH

213. citrate synthase, EC 2.3.3.1
   acetyl-CoA + H2O + oxaloacetate => citrate + CoA + H+  (mitochondrion)
   Genes: G8BPX5_TETPH or G8C230_TETPH

214. citrate to cis-aconitate(3-) (arm)
   citrate => pmet_r_0302  (mitochondrion)
   Genes: G8BZK2_TETPH or G8BS05_TETPH

215. citrate to cis-aconitate(3-) (No1)
   1.382e-10 prot_G8BZK2 [cytoplasm] + pmet_r_0302 [mitochondrion] => cis-aconitate [mitochondrion] + H2O [mitochondrion]
   Genes: G8BZK2_TETPH

216. cis-aconitate(3-) to isocitrate (arm)
   cis-aconitate + H2O => pmet_r_0280  (mitochondrion)
   Genes: G8BZK2_TETPH or G8BS05_TETPH

217. cis-aconitate(3-) to isocitrate (No1)
   pmet_r_0280 [mitochondrion] + 1.382e-10 prot_G8BZK2 [cytoplasm] => isocitrate [mitochondrion]
   Genes: G8BZK2_TETPH

218. isocitrate dehydrogenase (NAD+), EC 1.1.1.41
   isocitrate + NAD => 2-oxoglutarate + CO2 + NADH  (mitochondrion)
   Genes: (G8BSH5_TETPH and G8BZ06_TETPH) or (G8BSH5_TETPH and G8BTL4_TETPH)

219. cis-aconitate(3-) to isocitrate (reversible) (arm)
   isocitrate => pmet_r_0280_REV  (mitochondrion)
   Genes: G8BZK2_TETPH or G8BS05_TETPH

220. cis-aconitate(3-) to isocitrate (reversible) (No1)
   1.382e-10 prot_G8BZK2 [cytoplasm] + pmet_r_0280_REV [mitochondrion] => cis-aconitate [mitochondrion] + H2O [mitochondrion]
   Genes: G8BZK2_TETPH

221. citrate to cis-aconitate(3-) (reversible) (arm)
   cis-aconitate + H2O => pmet_r_0302_REV  (mitochondrion)
   Genes: G8BZK2_TETPH or G8BS05_TETPH

222. citrate to cis-aconitate(3-) (reversible) (No1)
   1.382e-10 prot_G8BZK2 [cytoplasm] + pmet_r_0302_REV [mitochondrion] => citrate [mitochondrion]
   Genes: G8BZK2_TETPH

223. citrate to cis-aconitate(3-) (reversible) (No2)
   1.382e-10 prot_G8BS05 [cytoplasm] + pmet_r_0302_REV [mitochondrion] => citrate [mitochondrion]
   Genes: G8BS05_TETPH

224. cis-aconitate(3-) to isocitrate (reversible) (No2)
   1.382e-10 prot_G8BS05 [cytoplasm] + pmet_r_0280_REV [mitochondrion] => cis-aconitate [mitochondrion] + H2O [mitochondrion]
   Genes: G8BS05_TETPH

225. cis-aconitate(3-) to isocitrate (No2)
   pmet_r_0280 [mitochondrion] + 1.382e-10 prot_G8BS05 [cytoplasm] => isocitrate [mitochondrion]
   Genes: G8BS05_TETPH

226. citrate to cis-aconitate(3-) (No2)
   1.382e-10 prot_G8BS05 [cytoplasm] + pmet_r_0302 [mitochondrion] => cis-aconitate [mitochondrion] + H2O [mitochondrion]
   Genes: G8BS05_TETPH

227. ornithine transacetylase (No1)
   L-glutamate [mitochondrion] + N(2)-acetyl-L-ornithine [mitochondrion] + 1.1273e-06 prot_G8C065 [cytoplasm] => N-acetyl-L-glutamate [mitochondrion] + ornithine [mitochondrion]
   Genes: G8C065_TETPH

228. N-acteylglutamate synthase (reversible) (No2)
   1.1273e-06 prot_G8C065 [cytoplasm] + pmet_r_0761_REV [mitochondrion] => acetyl-CoA [mitochondrion] + L-glutamate [mitochondrion]
   Genes: G8C065_TETPH

229. N-acteylglutamate synthase (No2)
   pmet_r_0761 [mitochondrion] + 1.1273e-06 prot_G8C065 [cytoplasm] => CoA [mitochondrion] + H+ [mitochondrion] + N-acetyl-L-glutamate [mitochondrion]
   Genes: G8C065_TETPH

230. valine transaminase, mitochondiral (No2)
   2.2474e-07 prot_G8BQZ4 [cytoplasm] + pmet_r_1088 [mitochondrion] => 3-methyl-2-oxobutanoate [mitochondrion] + L-glutamate [mitochondrion]
   Genes: G8BQZ4_TETPH

231. leucine transaminase (No2)
   3.0933e-07 prot_G8BQZ4 [cytoplasm] + pmet_r_0700 [mitochondrion] => 4-methyl-2-oxopentanoate [mitochondrion] + L-glutamate [mitochondrion]
   Genes: G8BQZ4_TETPH

232. isoleucine transaminase (reversible) (No2)
   2.584e-07 prot_G8BQZ4 [cytoplasm] + pmet_r_0664_REV [mitochondrion] => 2-oxoglutarate [mitochondrion] + L-isoleucine [mitochondrion]
   Genes: G8BQZ4_TETPH

233. isoleucine transaminase (No2)
   2.584e-07 prot_G8BQZ4 [cytoplasm] + pmet_r_0664 [mitochondrion] => (S)-3-methyl-2-oxopentanoate [mitochondrion] + L-glutamate [mitochondrion]
   Genes: G8BQZ4_TETPH

234. 2-aceto-2-hydroxybutanoate synthase (arm)
   2-oxobutanoate + H+ + pyruvate => pmet_r_0016  (mitochondrion)
   Genes: (G8C1L5_TETPH and G8BW51_TETPH) or (G8C1L5_TETPH and G8BW51_TETPH) or G8BW51_TETPH or G8BW51_TETPH

235. 2-aceto-2-hydroxybutanoate synthase (No1)
   pmet_r_0016 [mitochondrion] + 1.7253e-05 prot_G8BW51 [cytoplasm] + 1.7253e-05 prot_G8C1L5 [cytoplasm] => (S)-2-acetyl-2-hydroxybutanoate [mitochondrion] + CO2 [mitochondrion]
   Genes: G8C1L5_TETPH and G8BW51_TETPH

236. ketol-acid reductoisomerase (2-aceto-2-hydroxybutanoate) (No1)
   (S)-2-acetyl-2-hydroxybutanoate [mitochondrion] + H+ [mitochondrion] + NADPH [mitochondrion] + 0.00039683 prot_G8BYE9 [cytoplasm] => (2R,3R)-2,3-dihydroxy-3-methylpentanoate [mitochondrion] + NADP(+) [mitochondrion]
   Genes: G8BYE9_TETPH

237. dihydroxy-acid dehydratase (2,3-dihydroxy-3-methylpentanoate), EC 4.2.1.9
   (2R,3R)-2,3-dihydroxy-3-methylpentanoate => (S)-3-methyl-2-oxopentanoate + H2O  (mitochondrion)
   Genes: G8BNS9_TETPH

238. 2-aceto-2-hydroxybutanoate synthase (No2)
   pmet_r_0016 [mitochondrion] + 1.7253e-05 prot_G8BW51 [cytoplasm] => (S)-2-acetyl-2-hydroxybutanoate [mitochondrion] + CO2 [mitochondrion]
   Genes: G8C1L5_TETPH and G8BW51_TETPH

239. acetolactate synthase (arm)
   H+ + 2 pyruvate => pmet_r_0097  (mitochondrion)
   Genes: (G8C1L5_TETPH and G8BW51_TETPH) or (G8C1L5_TETPH and G8BW51_TETPH) or G8BW51_TETPH or G8BW51_TETPH

240. acetolactate synthase (No1)
   3.4507e-05 prot_G8BW51 [cytoplasm] + 3.4507e-05 prot_G8C1L5 [cytoplasm] + pmet_r_0097 [mitochondrion] => 2-acetyllactic acid [mitochondrion] + CO2 [mitochondrion]
   Genes: G8C1L5_TETPH and G8BW51_TETPH

241. acetohydroxy acid isomeroreductase (No1)
   2-acetyllactic acid [mitochondrion] + H+ [mitochondrion] + NADPH [mitochondrion] + 0.00039683 prot_G8BYE9 [cytoplasm] => (R)-2,3-dihydroxy-3-methylbutanoate [mitochondrion] + NADP(+) [mitochondrion]
   Genes: G8BYE9_TETPH

242. dihydroxy-acid dehydratase (2,3-dihydroxy-3-methylbutanoate), EC 4.2.1.9
   (R)-2,3-dihydroxy-3-methylbutanoate => 3-methyl-2-oxobutanoate + H2O  (mitochondrion)
   Genes: G8BNS9_TETPH

243. acetolactate synthase (No2)
   3.4507e-05 prot_G8BW51 [cytoplasm] + pmet_r_0097 [mitochondrion] => 2-acetyllactic acid [mitochondrion] + CO2 [mitochondrion]
   Genes: G8C1L5_TETPH and G8BW51_TETPH

244. leucine transaminase (reversible) (No2)
   2.584e-07 prot_G8BQZ4 [cytoplasm] + pmet_r_0700_REV [mitochondrion] => 2-oxoglutarate [mitochondrion] + L-leucine [mitochondrion]
   Genes: G8BQZ4_TETPH

245. 2-oxo-4-methyl-3-carboxypentanoate decarboxylation (No2)
   2.2474e-07 prot_G8BQZ4 [cytoplasm] + pmet_r_0030 [mitochondrion] => 4-methyl-2-oxopentanoate [mitochondrion] + CO2 [mitochondrion]
   Genes: G8BQZ4_TETPH

246. isocitrate dehydrogenase (NADP+), peroxisomal (arm)
   isocitrate + NADP(+) => pmet_r_0661  (peroxisome)
   Genes: G8BPV7_TETPH or G8BPG2_TETPH

247. isocitrate dehydrogenase (NADP+), peroxisomal (No1)
   4.7646e-06 prot_G8BPV7 [cytoplasm] + pmet_r_0661 [peroxisome] => 2-oxoglutarate [peroxisome] + CO2 [peroxisome] + NADPH [peroxisome]
   Genes: G8BPV7_TETPH

248. aspartate transaminase (No1)
   2-oxoglutarate [peroxisome] + L-aspartate [peroxisome] + 8.6266e-07 prot_G8BW38 [cytoplasm] => L-glutamate [peroxisome] + oxaloacetate [peroxisome]
   Genes: G8BW38_TETPH

249. tyrosine transaminase (No1)
   3-(4-hydroxyphenyl)pyruvate [peroxisome] + L-glutamate [peroxisome] + 1.9841e-05 prot_G8BW38 [cytoplasm] => 2-oxoglutarate [peroxisome] + L-tyrosine [peroxisome]
   Genes: G8BW38_TETPH

250. L-erythro-4-hydroxyglutamate:2-oxoglutarate aminotransferase (No1)
   2-oxoglutarate [peroxisome] + erythro-4-hydroxy-L-glutamic acid [peroxisome] + 8.6266e-07 prot_G8BW38 [cytoplasm] => 4-hydroxy-2-oxoglutarate [peroxisome] + L-glutamate [peroxisome]
   Genes: G8BW38_TETPH

251. aspartate transaminase (reversible) (No1)
   L-glutamate [peroxisome] + oxaloacetate [peroxisome] + 4.8393e-07 prot_G8BW38 [cytoplasm] => 2-oxoglutarate [peroxisome] + L-aspartate [peroxisome]
   Genes: G8BW38_TETPH

252. citrate synthase, peroxisomal, EC 2.3.3.16
   acetyl-CoA + H2O + oxaloacetate => citrate + CoA + H+  (peroxisome)
   Genes: G8BPX5_TETPH

253. isocitrate dehydrogenase (NADP+), peroxisomal (No2)
   4.7646e-06 prot_G8BPG2 [cytoplasm] + pmet_r_0661 [peroxisome] => 2-oxoglutarate [peroxisome] + CO2 [peroxisome] + NADPH [peroxisome]
   Genes: G8BPG2_TETPH

254. L-hydroxyproline reductase (NADP) (No1)
   1-pyrroline-3-hydroxy-5-carboxylic acid + 2 H+ + NADPH + 4.0026e-07 prot_G8BY27 => L-proline + NADP(+)  (cytoplasm)
   Genes: G8BY27_TETPH

255. L-threonine deaminase (No1)
   L-threonine [mitochondrion] + 9.6787e-07 prot_G8BUK8 [cytoplasm] => 2-oxobutanoate [mitochondrion] + ammonium [mitochondrion]
   Genes: G8BUK8_TETPH

256. pyrroline-5-carboxylate reductase (No1)
   1-pyrroline-5-carboxylate + 2 H+ + NADPH + 4.0026e-07 prot_G8BY27 => L-proline + NADP(+)  (cytoplasm)
   Genes: G8BY27_TETPH

257. citrate to cis-aconitate(3-), cytoplasmic (arm)
   citrate => pmet_r_0303  (cytoplasm)
   Genes: G8BZK2_TETPH or G8BS05_TETPH

258. citrate to cis-aconitate(3-), cytoplasmic (No1)
   1.382e-10 prot_G8BZK2 + pmet_r_0303 => cis-aconitate + H2O  (cytoplasm)
   Genes: G8BZK2_TETPH

259. cis-aconitate(3-) to isocitrate (arm)
   cis-aconitate + H2O => pmet_r_2305  (cytoplasm)
   Genes: G8BZK2_TETPH or G8BS05_TETPH

260. cis-aconitate(3-) to isocitrate (No1)
   1.382e-10 prot_G8BZK2 + pmet_r_2305 => isocitrate  (cytoplasm)
   Genes: G8BZK2_TETPH

261. cis-aconitate(3-) to isocitrate (reversible) (arm)
   isocitrate => pmet_r_2305_REV  (cytoplasm)
   Genes: G8BZK2_TETPH or G8BS05_TETPH

262. cis-aconitate(3-) to isocitrate (reversible) (No1)
   1.382e-10 prot_G8BZK2 + pmet_r_2305_REV => cis-aconitate + H2O  (cytoplasm)
   Genes: G8BZK2_TETPH

263. citrate to cis-aconitate(3-), cytoplasmic (reversible) (arm)
   cis-aconitate + H2O => pmet_r_0303_REV  (cytoplasm)
   Genes: G8BZK2_TETPH or G8BS05_TETPH

264. citrate to cis-aconitate(3-), cytoplasmic (reversible) (No1)
   1.382e-10 prot_G8BZK2 + pmet_r_0303_REV => citrate  (cytoplasm)
   Genes: G8BZK2_TETPH

265. citrate to cis-aconitate(3-), cytoplasmic (reversible) (No2)
   1.382e-10 prot_G8BS05 + pmet_r_0303_REV => citrate  (cytoplasm)
   Genes: G8BS05_TETPH

266. cis-aconitate(3-) to isocitrate (reversible) (No2)
   1.382e-10 prot_G8BS05 + pmet_r_2305_REV => cis-aconitate + H2O  (cytoplasm)
   Genes: G8BS05_TETPH

267. cis-aconitate(3-) to isocitrate (No2)
   1.382e-10 prot_G8BS05 + pmet_r_2305 => isocitrate  (cytoplasm)
   Genes: G8BS05_TETPH

268. citrate to cis-aconitate(3-), cytoplasmic (No2)
   1.382e-10 prot_G8BS05 + pmet_r_0303 => cis-aconitate + H2O  (cytoplasm)
   Genes: G8BS05_TETPH

269. glycine hydroxymethyltransferase (arm)
   L-serine + THF => pmet_r_0503  (mitochondrion)
   Genes: G8C1S7_TETPH or G8C204_TETPH or G8C204_TETPH

270. glycine hydroxymethyltransferase (No1)
   1.8519e-05 prot_G8C1S7 [cytoplasm] + pmet_r_0503 [mitochondrion] => 5,10-methylenetetrahydrofolate [mitochondrion] + H2O [mitochondrion] + L-glycine [mitochondrion]
   Genes: G8C1S7_TETPH

271. glycine hydroxymethyltransferase (reversible) (arm)
   5,10-methylenetetrahydrofolate + H2O + L-glycine => pmet_r_0503_REV  (mitochondrion)
   Genes: G8C1S7_TETPH or G8C204_TETPH or G8C204_TETPH

272. glycine hydroxymethyltransferase (reversible) (No1)
   1.7581e-05 prot_G8C1S7 [cytoplasm] + pmet_r_0503_REV [mitochondrion] => L-serine [mitochondrion] + THF [mitochondrion]
   Genes: G8C1S7_TETPH

273. glycine hydroxymethyltransferase (reversible) (No2)
   1.7581e-05 prot_G8C204 [cytoplasm] + pmet_r_0503_REV [mitochondrion] => L-serine [mitochondrion] + THF [mitochondrion]
   Genes: G8C204_TETPH

274. glycine hydroxymethyltransferase (No2)
   1.8519e-05 prot_G8C204 [cytoplasm] + pmet_r_0503 [mitochondrion] => 5,10-methylenetetrahydrofolate [mitochondrion] + H2O [mitochondrion] + L-glycine [mitochondrion]
   Genes: G8C204_TETPH

Subsystem: Biosynthesis of amino acids